# O-Antigen nucleotide sugar biosynthesis - Thalassospira marina
KEGG pathway thac00541
Organism: Thalassospira marina (Prokaryotes > Bacteria > Alphaproteobacteria > Thalassospira)
Genes are placed on KEGG's reference pathway by orthology. The organism may not use every step.
Class: Metabolism > Glycan biosynthesis and metabolism

[ADP-LDmanHep biosynthesis, sedoheptulose-7P => ADP-LDmanHep (module M00064, complete in this genome)]
Step 1: Sedoheptulose 7-phosphate <=> D-glycero-beta-D-manno-Heptose 7-phosphate (R05645, EC 5.3.1.28). Catalysed by D-sedoheptulose 7-phosphate isomerase: CSC3H3_20160.
Step 2: D-glycero-beta-D-manno-Heptose 7-phosphate => D-glycero-beta-D-manno-Heptose 1,7-bisphosphate. ATP + D-glycero-beta-D-manno-Heptose 7-phosphate <=> ADP + D-glycero-beta-D-manno-Heptose 1,7-bisphosphate (R05646, EC 2.7.1.167). Catalysed by D-beta-D-heptose 7-phosphate kinase / D-beta-D-heptose 1-phosphate adenosyltransferase: CSC3H3_20155.
Step 3: D-glycero-beta-D-manno-Heptose 1,7-bisphosphate => D-glycero-beta-D-manno-Heptose 1-phosphate. D-glycero-beta-D-manno-Heptose 1,7-bisphosphate + H2O <=> D-glycero-beta-D-manno-Heptose 1-phosphate + Orthophosphate (R05647, EC 3.1.3.82). Catalysed by D-glycero-D-manno-heptose 1,7-bisphosphate phosphatase: CSC3H3_07015.
Step 4: D-glycero-beta-D-manno-Heptose 1-phosphate => ADP-D-glycero-beta-D-manno-heptose. ATP + D-glycero-beta-D-manno-Heptose 1-phosphate <=> Diphosphate + ADP-D-glycero-beta-D-manno-heptose (R05644, EC 2.7.7.70). Catalysed by D-beta-D-heptose 7-phosphate kinase / D-beta-D-heptose 1-phosphate adenosyltransferase: CSC3H3_20155.
Step 5: ADP-D-glycero-beta-D-manno-heptose <=> ADP-L-glycero-beta-D-manno-heptose (R05176, EC 5.1.3.20). Catalysed by ADP-L-glycero-D-manno-heptose 6-epimerase: rfaD (CSC3H3_15530).

[dTDP-L-Rha biosynthesis, Glc-1P => dTDP-L-Rha (module M00793, complete in this genome)]
Step 1: D-Glucose 1-phosphate => dTDP-glucose. dTTP + D-Glucose 1-phosphate <=> Diphosphate + dTDP-glucose (R02328, EC 2.7.7.24). Catalysed by glucose-1-phosphate thymidylyltransferase: rfbA (CSC3H3_08325).
Step 2: dTDP-glucose => dTDP-4-oxo-6-deoxy-D-glucose. dTDP-glucose <=> dTDP-4-oxo-6-deoxy-D-glucose + H2O (R06513, EC 4.2.1.46). Catalysed by dTDP-glucose 4,6-dehydratase: rfbB (CSC3H3_07985).
Step 3: dTDP-4-oxo-6-deoxy-D-glucose <=> dTDP-4-dehydro-beta-L-rhamnose (R06514, EC 5.1.3.13). Catalysed by dTDP-4-dehydrorhamnose 3,5-epimerase: rfbC (CSC3H3_08360), rfbC (CSC3H3_19010).
Step 4: dTDP-4-dehydro-beta-L-rhamnose => dTDP-L-rhamnose. dTDP-L-rhamnose + NADP+ <=> dTDP-4-dehydro-beta-L-rhamnose + NADPH + H+ (R02777, EC 1.1.1.133). Catalysed by dTDP-4-dehydrorhamnose reductase: rfbD (CSC3H3_08320).

[GDP-L-Fuc biosynthesis, GDP-Man => GDP-L-Fuc (module M01016, complete in this genome)]
Step 1: GDP-mannose => GDP-4-dehydro-6-deoxy-D-mannose. GDP-mannose <=> GDP-4-dehydro-6-deoxy-D-mannose + H2O (R00888, EC 4.2.1.47). Catalysed by GDPmannose 4,6-dehydratase: CSC3H3_18975, gmd (CSC3H3_19040).
Step 2: GDP-4-dehydro-6-deoxy-D-mannose => GDP-L-fucose. GDP-L-fucose + NADP+ <=> GDP-4-dehydro-6-deoxy-D-mannose + NADPH + H+ (R05692, EC 1.1.1.271). Catalysed by GDP-L-fucose synthase: CSC3H3_19035.

[CMP-KDO biosynthesis, ribulose-5P => CMP-KDO (module M00063, partly present)]
Step 1: D-Ribulose 5-phosphate <=> D-Arabinose 5-phosphate. D-Arabinose 5-phosphate <=> D-Ribulose 5-phosphate (R01530, EC 5.3.1.13). Catalysed by arabinose-5-phosphate isomerase: CSC3H3_19250.
Step 2: D-Arabinose 5-phosphate => 3-Deoxy-D-manno-octulosonate 8-phosphate. 3-Deoxy-D-manno-octulosonate 8-phosphate + Orthophosphate <=> Phosphoenolpyruvate + D-Arabinose 5-phosphate + H2O (R03254, EC 2.5.1.55). Catalysed by 2-dehydro-3-deoxyphosphooctonate aldolase (KDO 8-P synthase): CSC3H3_10065.
Step 3: 3-Deoxy-D-manno-octulosonate 8-phosphate => 3-Deoxy-D-manno-octulosonate. Reaction R03350. No gene is listed for this step.
Step 4: 3-Deoxy-D-manno-octulosonate => CMP-3-deoxy-D-manno-octulosonate. CTP + 3-Deoxy-D-manno-octulosonate <=> Diphosphate + CMP-3-deoxy-D-manno-octulosonate (R03351, EC 2.7.7.38). Catalysed by 3-deoxy-manno-octulosonate cytidylyltransferase (CMP-KDO synthetase): CSC3H3_17790.

[GDP-DDmanHep biosynthesis, sedoheptulose-7P => GDP-DDmanHep (module M01028, partly present)]
Step 1: Sedoheptulose 7-phosphate <=> D-glycero-alpha-D-manno-Heptose 7-phosphate (R09769, EC 5.3.1.28). Catalysed by D-sedoheptulose 7-phosphate isomerase: CSC3H3_20160.
Step 2: D-glycero-alpha-D-manno-Heptose 7-phosphate => D-glycero-alpha-D-manno-Heptose 1,7-bisphosphate. Reaction R09770. No gene is listed for this step.
Step 3: D-glycero-alpha-D-manno-Heptose 1,7-bisphosphate => D-glycero-alpha-D-manno-Heptose 1-phosphate. D-glycero-alpha-D-manno-Heptose 1,7-bisphosphate + H2O <=> D-glycero-alpha-D-manno-Heptose 1-phosphate + Orthophosphate (R09771, EC 3.1.3.83). Catalysed by D-glycero-D-manno-heptose 1,7-bisphosphate phosphatase: CSC3H3_07015.
Step 4: D-glycero-alpha-D-manno-Heptose 1-phosphate => GDP-D-glycero-alpha-D-manno-heptose. Reaction R09772. No gene is listed for this step.

[CDP-Abe biosynthesis, Glc-1P => CDP-Abe (module M01030, partly present)]
Step 1: D-Glucose 1-phosphate <=> CDP-glucose. CTP + D-Glucose 1-phosphate <=> Diphosphate + CDP-glucose (R00956, EC 2.7.7.33). Catalysed by glucose-1-phosphate cytidylyltransferase: rfbF (CSC3H3_19020).
Step 2: CDP-glucose => CDP-4-dehydro-6-deoxy-D-glucose. CDP-glucose <=> CDP-4-dehydro-6-deoxy-D-glucose + H2O (R02426, EC 4.2.1.45). Catalysed by CDP-glucose 4,6-dehydratase: rfbG (CSC3H3_19015).
Step 3: CDP-4-dehydro-6-deoxy-D-glucose => CDP-4-dehydro-3,6-dideoxy-D-glucose. Reaction R03391 or R03392. No gene is listed for this step.
Step 4: CDP-4-dehydro-3,6-dideoxy-D-glucose => CDP-abequose. Reaction R08711. No gene is listed for this step.

[UDP-GalNAcA biosynthesis, UDP-GlcNAc => UDP-GalNAcA (module M01036, partly present)]
Step 1: UDP-N-acetyl-alpha-D-glucosamine => UDP-N-acetyl-2-amino-2-deoxy-D-glucuronate. UDP-N-acetyl-alpha-D-glucosamine + 2 NAD+ + H2O <=> UDP-N-acetyl-2-amino-2-deoxy-D-glucuronate + 2 NADH + 2 H+ (R00421, EC 1.1.1.136). Catalysed by UDP-N-acetyl-D-glucosamine/UDP-N-acetyl-D-galactosamine dehydrogenase: CSC3H3_04435.
Step 2: UDP-N-acetyl-2-amino-2-deoxy-D-glucuronate <=> UDP-N-acetyl-D-galactosaminuronic acid. Reaction R08706. No gene is listed for this step.
Step 3: From the substrate of step 1: UDP-N-acetyl-alpha-D-glucosamine => UDP-N-acetyl-D-galactosamine. Reaction R00418. No gene is listed for this step.
Step 4: UDP-N-acetyl-D-galactosamine => UDP-N-acetyl-D-galactosaminuronic acid. UDP-N-acetyl-D-galactosamine + 2 NAD+ + H2O <=> UDP-N-acetyl-D-galactosaminuronic acid + 2 NADH + 2 H+ (R06894, EC 1.1.1.-). Catalysed by UDP-N-acetyl-D-glucosamine/UDP-N-acetyl-D-galactosamine dehydrogenase: CSC3H3_04435.

[Further reactions]
UDP-glucose => UDP-glucuronate. UDP-glucose + H2O + 2 NAD+ <=> UDP-glucuronate + 2 NADH + 2 H+ (R00286, EC 1.1.1.22). Catalysed by UDPglucose 6-dehydrogenase: CSC3H3_11615.
UDP-N-acetyl-alpha-D-glucosamine <=> UDP-N-acetyl-D-mannosamine (R00420, EC 5.1.3.14). Catalysed by UDP-N-acetylglucosamine 2-epimerase (non-hydrolysing): CSC3H3_21260, CSC3H3_22435.
D-Mannose 1-phosphate <=> GDP-mannose. GTP + D-Mannose 1-phosphate <=> Diphosphate + GDP-mannose (R00885, EC 2.7.7.13). Catalysed by mannose-1-phosphate guanylyltransferase / mannose-6-phosphate isomerase: CSC3H3_18865, CSC3H3_19045.
D-Glucose 1-phosphate <=> UDP-glucose. UTP + D-Glucose 1-phosphate <=> Diphosphate + UDP-glucose (R00289, EC 2.7.7.9). Catalysed by UTP--glucose-1-phosphate uridylyltransferase: galU (CSC3H3_11620).
N-Acetyl-alpha-D-glucosamine 1-phosphate => UDP-N-acetyl-alpha-D-glucosamine. UTP + N-Acetyl-alpha-D-glucosamine 1-phosphate <=> Diphosphate + UDP-N-acetyl-alpha-D-glucosamine (R00416, EC 2.7.7.23). Catalysed by bifunctional UDP-N-acetylglucosamine pyrophosphorylase / glucosamine-1-phosphate N-acetyltransferase: glmU (CSC3H3_12090).

[Modules complete in this genome]
ADP-LDmanHep biosynthesis, sedoheptulose-7P => ADP-LDmanHep (M00064)
dTDP-L-Rha biosynthesis, Glc-1P => dTDP-L-Rha (M00793)
GDP-L-Fuc biosynthesis, GDP-Man => GDP-L-Fuc (M01016)
